Target: TAS2R5
Organism: Homo sapiens
Evidence: text mining, prediction, high-throughput screens or automatic expansion of pathway diagrams; not curated as such by hand
Identifier: Q9NYW4
Protein name: Taste receptor type 2 member 5

Text-mined or predicted regulation:
Transcription factors without a cited paper, each regulates transcription of TAS2R5: GATA2 [ENCODE-proximal]